Organism: Pseudomonas floridensis. Proteins placed by automatic annotation (unreviewed entries).

Sub-pathway: AMP from ADP
Step 1 of 1: adenylate kinase (EC 2.7.4.3). Genes: adk (BZK31_18935, A0A1X0N413)
  AMP + ATP = 2 ADP [RHEA:12973]

Sub-pathway: AMP from adenine
Step 1 of 1: adenine phosphoribosyltransferase (EC 2.4.2.7). Genes: apt (BZK31_05950, A0A1X0N9K6)
  AMP + diphosphate = 5-phospho-alpha-D-ribose 1-diphosphate + adenine [RHEA:16609]

Pathway: AMP biosynthesis via salvage pathway (purine metabolism) in Pseudomonas floridensis.
